Organism: Mesocricetus auratus. Proteins placed by automatic annotation (unreviewed entries).

Sub-pathway: N-acetyl-alpha-D-glucosamine 1-phosphate from alpha-D-glucosamine 6-phosphate (route I)
Step 2 of 2: phosphoacetylglucosamine mutase (EC 5.4.2.3). Genes: Pgm3 (A0A1U7QSE1)
  N-acetyl-alpha-D-glucosamine 1-phosphate = N-acetyl-D-glucosamine 6-phosphate [RHEA:23804]

Sub-pathway: alpha-D-glucosamine 6-phosphate from D-fructose 6-phosphate
Step 1 of 1: glucosamine-6-phosphate deaminase (EC 3.5.99.6). Genes: Gnpda1 (A0A1U7Q2H8), Gnpda2 (A0A1U7QI17)
  alpha-D-glucosamine 6-phosphate + H2O = beta-D-fructose 6-phosphate + NH4(+) [RHEA:12172]
Step 1 of 1: glutamine--fructose-6-phosphate transaminase (isomerizing) (EC 2.6.1.16). Genes: Gfpt1 (A0A1U7Q6U3)
  D-fructose 6-phosphate + L-glutamine = D-glucosamine 6-phosphate + L-glutamate [RHEA:13237]

Pathway: UDP-N-acetyl-alpha-D-glucosamine biosynthesis (nucleotide-sugar biosynthesis) in Mesocricetus auratus.
